Vitamin B6 metabolism in Pseudomonas otitidis LNU E 001
Subsystem of AGORA2 Pseudomonas otitidis LNU E 001, a genome-scale metabolic model of Pseudomonas otitidis LNU E 001, version 2.01. It holds 14 reactions and 11 genes.
Reactions are grouped by the subsystem they have in other AGORA2 strains.

- D-Erythrose 4-phosphate + H2O + NAD+ <-> 4-Phospho-D-erythronate + 2 H+ + NADH in the cytoplasm. Erythrose 4-phosphate dehydrogenase (EC 1.2.1.72), encoded by CR65_RS0108240 or CR65_RS0115980. MetaNetX MNXR1822.
- 4-Phospho-D-erythronate + NAD+ <-> H+ + NADH + 2-Oxo-3-hydroxy-4-phosphobutanoate in the cytoplasm. Erythronate 4-phosphate (4per) dehydrogenase (EC 1.1.1.290), encoded by CR65_RS0103495. MetaNetX MNXR4160.
- L-glutamate + 2-Oxo-3-hydroxy-4-phosphobutanoate <-> 2-Oxoglutarate + O-Phospho-4-hydroxy-L-threonine in the cytoplasm. O-Phospho-4-hydroxy-L-threonine:2-oxoglutarate aminotransferase (EC 2.6.1.52), encoded by CR65_RS0113200. MetaNetX MNXR32039.
- H2O + O-Phospho-4-hydroxy-L-threonine -> 4-Hydroxy-L-threonine + phosphate in the cytoplasm. 4-Hydroxy-L-threonine synthase (EC 4.2.3.1), encoded by CR65_RS0119910. MetaNetX MNXR239.
- NAD+ + O-Phospho-4-hydroxy-L-threonine <-> 2-Amino-3-oxo-4-phosphonooxybutyrate + H+ + NADH in the cytoplasm. NAD-dependent threonine 4-phosphate dehydrogenase (EC 1.1.1.262), encoded by CR65_RS0109195 or CR65_RS0116195. MetaNetX MNXR85368.
- 3-Amino-2-oxopropyl phosphate + 1-deoxy-D-xylulose 5-phosphate -> 2 H2O + H+ + Pyridoxine 5-phosphate + phosphate in the cytoplasm. pyridoxine 5-phosphate synthase (EC 2.6.99.2), encoded by CR65_RS0112830. MetaNetX MNXR8716.
- O2 + Pyridoxine 5-phosphate -> Hydrogen peroxide + Pyridoxal 5-phosphate in the cytoplasm. Pyridoxine 5-Phosphate Oxidase (EC 1.4.3.5), encoded by CR65_RS0120840. MetaNetX MNXR4138.
- NAD+ + Pyridoxine 5-phosphate -> H+ + NADH + Pyridoxal 5-phosphate in the cytoplasm. pyridoxine 5-phosphate oxidase (anaerboic (EC 1.4.3.5), no gene assigned.
- Glyceraldehyde 3-phosphate + L-glutamine + D-ribulose 5-phosphate(2-) -> L-glutamate + 3 H2O + H+ + phosphate + Pyridoxal 5-phosphate in the cytoplasm. Pyridoxine biosynthesis glutamine amidotransferase (EC 2.4.2.-), no gene assigned. MetaNetX MNXR79873.
- ATP + Pyridoxamine -> ADP + H+ + Pyridoxamine 5-phosphate in the cytoplasm. Pyridoxamine Kinase (EC 2.7.1.35), encoded by CR65_RS0111195. Rhea 25107; KEGG R02493; MetaNetX MNXR103357.
- H2O + O2 + Pyridoxamine 5-phosphate -> Hydrogen peroxide + Ammonium + Pyridoxal 5-phosphate in the cytoplasm. Pyridoxamine 5-Phosphate Oxidase (EC 1.4.3.5), encoded by CR65_RS0120840. MetaNetX MNXR84084.
- ATP + Pyridoxine -> ADP + H+ + Pyridoxine 5-phosphate in the cytoplasm. Pyridoxine Kinase (EC 2.7.1.35), encoded by CR65_RS0111195. Rhea 25111; KEGG R01909; MetaNetX MNXR103362.
- O2 + Pyridoxine -> Hydrogen peroxide + Pyridoxal in the cytoplasm. Pyridoxine:Oxygen Oxidoreductase (Deaminating) irreversible, encoded by CR65_RS0120045.
- ATP + Pyridoxal -> ADP + H+ + Pyridoxal 5-phosphate in the cytoplasm. Pyridoxal Kinase (EC 2.7.1.35), encoded by CR65_RS0111195. Rhea 10227; KEGG R00174; MetaNetX MNXR103361.

Genes: CR65_RS0119910, CR65_RS0108240, CR65_RS0115980, CR65_RS0113200, CR65_RS0120840, CR65_RS0112830, CR65_RS0103495, CR65_RS0109195, CR65_RS0116195, CR65_RS0111195, CR65_RS0120045